# Cell cycle organisation > mitosis and meiosis > meiotic recombination > DNA strand exchange > RPA presynaptic filament assembly factor complex > component RPA1

Organism: Cucumis sativus L.
Source: MapMan bin assignment (PLAZA 5.0)

Genes assigned to this bin (3):
- CsaV3_3G001070
- CsaV3_2G001260
- CsaV3_1G002970

Identifier: 13.3.5.4.4.1
Parent bin: Cell cycle organisation > mitosis and meiosis > meiotic recombination > DNA strand exchange > RPA presynaptic filament assembly factor complex
